A KEGG organism pathway
Organism: Plasmodium malariae (Eukaryotes > Protists > Alveolates > Apicomplexans)
Projected from a reference pathway through KEGG orthologs, so not all of it need apply to this organism.

Interactions and regulation (reference wiring, genes placed by orthology)
Key: -> activation, -| inhibition, => induced expression, =| repressed expression, --- binding, -+- dissociation, ..> indirect effect, -/- lost interaction, ... state change.
ARC40 -> ACT1

Genes
ARC40 (PMUG01_09028100): actin-related protein 2/3 complex subunit 1, putative [K05757]
ACT1 (PMUG01_14079300): actin I, putative [K05692]
PMUG01_14053900: clathrin heavy chain, putative [K04646]

Name of this pathway: Bacterial invasion of epithelial cells - Plasmodium malariae
KEGG pathway pmal05100
Class: Human Diseases > Infectious disease: bacterial
